Methylglyoxal degradation in Citrobacter arsenatis

Class: Secondary metabolite metabolism. Proteins placed by automatic annotation (unreviewed entries).

Sub-pathway: (R)-lactate from methylglyoxal
Step 1 of 2: lactoylglutathione lyase (EC 4.4.1.5). Genes: gloA (E1B03_12560, A0A4P6WQG7)
  (R)-S-lactoylglutathione = methylglyoxal + glutathione [RHEA:19069]
Step 2 of 2: hydroxyacylglutathione hydrolase (EC 3.1.2.6). Genes: gloB (E1B03_05565, A0A4P6WIE1)
  an S-(2-hydroxyacyl)glutathione + H2O = a 2-hydroxy carboxylate + glutathione + H(+) [RHEA:21864]
